One subsystem of EMBL GEMs Streptomyces puniciscabiei TW1S1, a genome-scale metabolic model of Streptomyces puniciscabiei TW1S1: 3 reactions and 6 genes.
The model file names no subsystems; reactions are grouped by the subsystem or pathway that their identifiers have in BiGG, VMH, KEGG or MetaCyc, so a group may be only a fragment of its pathway.

- Glycolate + O2 → Glyoxylate + Hydrogen peroxide in the cytosol. Glycolate oxidase (EC 1.1.3.15), encoded by WP_069780231.1 or WP_069780579.1.
- Glyoxylate + H2O + Nicotinamide adenine dinucleotide → 2 H+ + Nicotinamide adenine dinucleotide - reduced + Oxalate in the cytosol. Glyoxylate oxidase, encoded by WP_069779059.1 or WP_069779496.1 or WP_069782341.1.
- Glycine + H2O + O2 → Glyoxylate + Hydrogen peroxide + Ammonium in the cytosol. Glycine oxidase (EC 1.4.3.19, 1.4.3.3), encoded by WP_079161105.1.

Genes: WP_069779059.1, WP_069779496.1, WP_069782341.1, WP_069780231.1, WP_069780579.1, WP_079161105.1

Subsystem: Glyoxylate and dicarboxylate metabolism